Xam_void_CSM_workspace (davidoctaviobotero/Xpm_metabolic_model), a genome-scale metabolic model of Xanthomonas phaseoli pv. manihotis str. CIO151: subsystems with one or two reactions
The model file names no subsystems; reactions are grouped by the subsystem or pathway that their identifiers have in BiGG, VMH, KEGG or MetaCyc, so a group may be only a fragment of its pathway.

PHB byosynthesis
1. Acetoacetyl CoA reductase, EC 1.1.1.36
   Nicotinamide adenine dinucleotide phosphate + (R)-3-Hydroxybutyryl-CoA <=> H+ + Nicotinamide adenine dinucleotide phosphate - reduced + Acetoacetyl-CoA  (cytosol)
   Genes: (1185660.4.peg.2053 or 1185660.4.peg.3317) or (1185660.4.peg.3317 or 1185660.4.peg.2053)

Fatty acid oxidation
1. Acetyl-CoA C-acyltransferase (C16:0), EC 2.3.1.155, 2.3.1.16, 2.3.1.9
   Coenzyme A + 3-Oxohexadecanoyl-CoA <=> Acetyl-CoA + Tetradecanoyl-CoA (n-C14:0CoA)  (cytosol)
   Genes: 1185660.4.peg.193 or 1185660.4.peg.1581 or 1185660.4.peg.2235

Lipids
1. Acyl-CoA dehydrogenase (hexadecanoyl-CoA)
   H+ + Nicotinamide adenine dinucleotide - reduced + Trans-Hexadec-2-enoyl-CoA => Nicotinamide adenine dinucleotide + Palmitoyl-CoA (n-C16:0CoA)  (cytosol)
   Genes: 1185660.4.peg.2776

Pyruvate metabolism
1. Acetyl-CoA synthetase, EC 6.2.1.1
   Diphosphate + AMP C10H12N5O7P + Acetyl-CoA <=> ATP C10H12N5O13P3 + Coenzyme A + Acetate  (cytosol)
   Genes: 1185660.4.peg.4012
2. Glycine cleavage complex  lipoamide   mitochondrial, EC 1.8.1, 1.8.1.4
   H+ + Nicotinamide adenine dinucleotide - reduced + Lipoamide C8H15NOS2 <=> Nicotinamide adenine dinucleotide + Dihydrolipoamide C8H17NOS2  (cytosol)
   Genes: 1185660.4.peg.1386 or 1185660.4.peg.3732

Nucleotide Metabolism
1. Adenylate kinase (Inorganic triphosphate), EC 2.7.4.3
   ADP C10H12N5O10P2 + Diphosphate <=> AMP C10H12N5O7P + Inorganic triphosphate  (cytosol)
   Genes: 1185660.4.peg.3265
2. CTP synthase  NH3, EC 6.3.4.2
   ATP C10H12N5O13P3 + Ammonium + UTP C9H11N2O15P3 <=> 2 H+ + ADP C10H12N5O10P2 + Phosphate + CTP C9H12N3O14P3  (cytosol)
   Genes: 1185660.4.peg.1757 or 1185660.4.peg.2007

Cofactor biosynthesis: Riboflavin biosynthesis
1. ATP:FMN adenylyltransferase, EC 2.7.7.2
   H+ + ATP C10H12N5O13P3 + FMN C17H19N4O9P => Diphosphate + Flavin adenine dinucleotide oxidized  (cytosol)
   Genes: 1185660.4.peg.2974 and 1185660.4.peg.2974

Polyamine metabolism
1. Agmatine deiminase, mitochondria, EC 3.5.3.12
   H2O + Agmatine => Ammonium + N-Carbamoylputrescine  (cytosol)
   Genes: 1185660.4.peg.2408
2. N-carbamoylputrescine amidase, EC 3.5.1.53
   2 H+ + H2O + N-Carbamoylputrescine => CO2 + Ammonium + Putrescine  (cytosol)
   Genes: 1185660.4.peg.2410

TCA cycle
1. 2-oxoglutarate dehydrogenase E2 component, EC 2.3.1.61
   Succinyl-CoA + Dihydrolipoamide C8H17NOS2 <=> Coenzyme A + S Succinyldihydrolipoamide C12H20NO4S2  (cytosol)
   Genes: 1185660.4.peg.1388 or 1185660.4.peg.1387

Nicotinate and nicotinamide metabolism
1. ATP:nicotinamide-nucleotide adenylyltransferase, EC 2.7.7.1, 2.7.7.18
   Nicotinamide adenine dinucleotide + Diphosphate <=> H+ + ATP C10H12N5O13P3 + NMN C11H14N2O8P  (cytosol)
   Genes: 1185660.4.peg.705
2. NAPRTase (rev), EC 2.4.2.11
   Diphosphate + Nicotinate D-ribonucleotide <=> H+ + 5-Phospho-alpha-D-ribose 1-diphosphate + Nicotinate  (cytosol)
   Genes: 1185660.4.peg.3404

beta-Alanine metabolism
1. B alanine pyruvate aminotransferase, EC 2.6.1.18
   Pyruvate + Beta-Alanine <=> L-Alanine + Malonate semialdehyde  (cytosol)
   Genes: 1185660.4.peg.2124 or 1185660.4.peg.2108

Butanoate metabolism
1. 2-Acetolactate pyruvate-lyase (carboxylating), chloroplast, EC 2.2.1.6
   Thiamine diphosphate + (S)-2-Acetolactate <=> 2-(alpha-Hydroxyethyl)thiamine diphosphate + Pyruvate  (cytosol)
   Genes: (unknown gene and 1185660.4.peg.3281) or 1185660.4.peg.3282
2. HCO3 equilibration reaction, EC 4.2.1.1
   H2O + CO2 <=> H+ + Bicarbonate  (cytosol)
   Genes: 1185660.4.peg.1437 or 1185660.4.peg.1327 or 1185660.4.peg.4248 or 1185660.4.peg.1462

Cofactor and Prosthetic Group Biosynthesis, Pantothenate and CoA Biosynthesis
1. ATP:pantetheine-4'-phosphate adenylyltransferase, EC 2.7.7.3
   Diphosphate + Dephospho-CoA <=> H+ + ATP C10H12N5O13P3 + Pantetheine 4'-phosphate  (cytosol)
   Genes: 1185660.4.peg.2169

Sulfur metabolism
1. Adenosine 5'-phosphosulfate reductase;, EC 1.8.4.10
   Adenosine 5'-phosphosulfate + Reduced thioredoxin => 2 H+ + AMP C10H12N5O7P + hso3 + Oxidized thioredoxin  (cytosol)
   Genes: unknown gene and 1185660.4.peg.3356

ARG transport
1. Arginine/ornithine antiporter
   Ornithine [cytosol] + L-Arginine [extracellular space] <=> L-Arginine [cytosol] + Ornithine [extracellular space]
   Genes: 1185660.4.peg.4523 or 1185660.4.peg.3296

Alanine and aspartate metabolism;Glycine, serine and threonine metabolism
1. Aspartate aminotransferase, chloroplast, EC 2.6.1.1
   2-Oxoglutarate + L-Aspartate <=> L-Glutamate + Oxaloacetate  (cytosol)
   Genes: 1185660.4.peg.3324 or 1185660.4.peg.655

Riboflavin metabolism
1. 5-Amino-6-(1-D-ribitylamino)uracil synthase, EC 3.1.3.-, 3.1.3.104
   H2O + 5-Amino-6-(5'-phosphoribitylamino)uracil => Phosphate + 4-(1-D-Ribitylamino)-5-aminouracil  (cytosol)
   Genes: unknown gene
2. 6,7-Dimethyl-8-(1-D-ribityl)lumazine:6,7-dimethyl-8-(1-D-ribityl) lumazine 2,3-butanediyltransferase, EC 2.5.1.78, 2.5.1.9
   H+ + Phosphate + 2 H2O + 6,7-Dimethyl-8-(1-D-ribityl)lumazine <=> 4-(1-D-Ribitylamino)-5-aminouracil + 3,4-dihydroxy-2-butanone 4-phosphate  (cytosol)
   Genes: 1185660.4.peg.779

Valine, leucine and isoleucine degradation;Valine, leucine and isoleucine biosynthesis
1. Branched-chain-amino-acid transaminase, glutamate forming, chloroplast, EC 2.6.1.42, 2.6.1.6, 2.6.1.67
   2-Oxoglutarate + L-Leucine <=> L-Glutamate + 4-Methyl-2-oxopentanoate  (cytosol)
   Genes: 1185660.4.peg.953
2. Branched-chain-amino-acid transaminase, valine forming, chloroplast, EC 2.6.1.42, 2.6.1.6
   2-Oxoglutarate + L-Valine <=> L-Glutamate + 3-Methyl-2-oxobutanoate  (cytosol)
   Genes: 1185660.4.peg.953

Other Amino Acid Metabolism
1. Choline dehydrogenase, EC 1.1.1, 1.1.1.1
   H+ + Nicotinamide adenine dinucleotide - reduced + Betaine aldehyde <=> Nicotinamide adenine dinucleotide + Choline C5H14NO  (cytosol)
   Genes: 1185660.4.peg.751 or (1185660.4.peg.29 or 1185660.4.peg.180 or 1185660.4.peg.3035 or 1185660.4.peg.3115 or 1185660.4.peg.2389)

Transport, Outer Membrane Porin
1. Chloride (Cl-1) transport via diffusion (extracellular to periplasm)
   Chloride [extracellular space] <=> Chloride [cytosol]
   Genes: 1185660.4.peg.3569
2. Cobalt (Co+2) transport via diffusion (extracellular to periplasm)
   Co2+ [extracellular space] <=> Co2+ [cytosol]
   Genes: 1185660.4.peg.2098

Aromatic Compounds Degradation, B Ketoadipate pathway
1. Coniferyl aldehyde dehydrogenase, EC 1.2.1.68
   2 H+ + Nicotinamide adenine dinucleotide - reduced + Ferulate <=> Nicotinamide adenine dinucleotide + H2O + Coniferyl aldehyde  (cytosol)
   Genes: 1185660.4.peg.974

Nitrogen metabolism
1. Carbamoyl-phosphate synthase (ammonia), EC 6.3.4.16
   3 H+ + 2 ADP C10H12N5O10P2 + Phosphate + Carbamoyl phosphate <=> 2 ATP C10H12N5O13P3 + H2O + CO2 + Ammonium  (cytosol)
   Genes: 1185660.4.peg.1757

Pantothenate and CoA biosynthesis
1. 2,3-Dihydroxy-3-methylbutanoate:NADP+ oxidoreductase (isomerizing), chloroplast, EC 1.1.1.383, 1.1.1.86
   H+ + Nicotinamide adenine dinucleotide phosphate - reduced + (S)-2-Acetolactate <=> Nicotinamide adenine dinucleotide phosphate + (R)-2,3-Dihydroxy-3-methylbutanoate  (cytosol)
   Genes: 1185660.4.peg.3280 or 1185660.4.peg.3280

Fatty Acid Degradation
1. Fatty acid  CoA ligase  tetradecanoate
   ATP C10H12N5O13P3 + Coenzyme A + Tetradecanoate (n-C14:0) => Diphosphate + AMP C10H12N5O7P + Tetradecanoyl-CoA (n-C14:0CoA)  (cytosol)
   Genes: 1185660.4.peg.1922 or 1185660.4.peg.3392

Fatty acid activation
1. Fatty acid  CoA ligase  octadecanoate, EC 6.2.1.3
   ATP C10H12N5O13P3 + Coenzyme A + Octadecanoate (n-C18:0) => Diphosphate + AMP C10H12N5O7P + Stearoyl-CoA (n-C18:0CoA)  (cytosol)
   Genes: 1185660.4.peg.1922 or 1185660.4.peg.3392

Porphyrin and chlorophyll metabolism
1. Ferroxidase, EC 1.16.3.1
   4 H+ + O2 + 4 Fe2+ => 2 H2O + 4 Iron (Fe3+)  (cytosol)
   Genes: 1185660.4.peg.2856

Cholesterol metabolism
1. Farnesyltranstransferase, EC 2.5.1.29
   Isopentenyl diphosphate + Farnesyl diphosphate => Diphosphate + Geranylgeranyl diphosphate C20H33O7P2  (cytosol)
   Genes: 1185660.4.peg.3117 or 1185660.4.peg.2670

Central Metabolism
1. Glycerol-3-phosphate dehydrogenase (FAD), EC 1.1.5.3, 1.1.99.5
   H+ + Flavin adenine dinucleotide oxidized + Glycerol 3-phosphate <=> Flavin adenine dinucleotide reduced + Dihydroxyacetone phosphate  (cytosol)
   Genes: 1185660.4.peg.640
2. 3-oxoacid CoA-transferase (Succinyl-CoA: acetoacetate), EC 2.8.3.5
   Acetoacetyl-CoA + Succinate <=> Acetoacetate + Succinyl-CoA  (cytosol)
   Genes: 1185660.4.peg.3415

Glutamate metabolism;Nitrogen metabolism
1. Glutamate---ammonia ligase, chloroplast, EC 6.3.1.2
   ATP C10H12N5O13P3 + L-Glutamate + Ammonium => H+ + ADP C10H12N5O10P2 + Phosphate + L-Glutamine  (cytosol)
   Genes: 1185660.4.peg.182

Glutamate metabolism;Glutathione metabolism
1. Glutamate---cysteine ligase, EC 6.3.2.2
   ATP C10H12N5O13P3 + L-Glutamate + L-Cysteine => H+ + ADP C10H12N5O10P2 + Phosphate + Gamma-L-Glutamyl-L-cysteine  (cytosol)
   Genes: 1185660.4.peg.760

Glutamate metabolism;Nitrogen metabolism;Arginine and proline metabolism
1. Glutamate dehydrogenase, EC 1.4.1.2, 1.4.1.3, 1.4.1.4
   H+ + Nicotinamide adenine dinucleotide - reduced + 2-Oxoglutarate + Ammonium <=> L-Glutamate + Nicotinamide adenine dinucleotide + H2O  (cytosol)
   Genes: 1185660.4.peg.2135

Terpenoid backbone biosynthesis
1. Geranylgeranyltranstransferase, EC 2.5.1.81
   Isopentenyl diphosphate + Geranylgeranyl diphosphate C20H33O7P2 => Diphosphate + All trans Pentaprenyl diphosphate C25H41O7P2  (cytosol)
   Genes: 1185660.4.peg.2670 or 1185660.4.peg.3117
2. Hydroxymethylglutaryl-CoA lyase, EC 4.1.3.4
   Acetoacetate + Acetyl-CoA <=> Hydroxymethylglutaryl CoA C27H39N7O20P3S  (cytosol)
   Genes: 1185660.4.peg.1896 or 1185660.4.peg.1897

Glycerolipid metabolism
1. D-Glyceraldehyde dehydrogenase, EC 1.2.1.3
   Nicotinamide adenine dinucleotide + H2O + D-Glyceraldehyde => 2 H+ + Nicotinamide adenine dinucleotide - reduced + (R)-Glycerate  (cytosol)
   Genes: 1185660.4.peg.4081 or 1185660.4.peg.911 or 1185660.4.peg.4080 or 1185660.4.peg.4079

Glyoxylate Metabolism
1. Glycerate kinase, EC 2.7.1.31
   H+ + ADP C10H12N5O10P2 + 3-Phospho-D-glycerate <=> ATP C10H12N5O13P3 + (R)-Glycerate  (cytosol)
   Genes: 1185660.4.peg.1376

Teichoic acid biosynthesis
1. Trans-hexaprenyltranstransferase, EC 2.5.1.-
   Isopentenyl diphosphate + All trans Hexaprenyl diphosphate C30H49O7P2 => Diphosphate + All-trans-Heptaprenyl diphosphate  (cytosol)
   Genes: 1185660.4.peg.3117 or 1185660.4.peg.2670

Glyoxylate and dicarboxylate metabolism
1. Hydroxypyruvate decarboxylase, EC 4.1.1.40
   CO2 + Glycolaldehyde <=> H+ + Hydroxypyruvate  (cytosol)
   Genes: 1185660.4.peg.3063 or 1185660.4.peg.800

Glycine, serine and threonine metabolism;Lysine biosynthesis
1. Homoserine dehydrogenase, EC 1.1.1.3
   H+ + Nicotinamide adenine dinucleotide phosphate - reduced + L-Aspartate 4-semialdehyde => Nicotinamide adenine dinucleotide phosphate + L-Homoserine  (cytosol)
   Genes: (1185660.4.peg.1860 or 1185660.4.peg.2759) or (1185660.4.peg.2759 or 1185660.4.peg.1860)

Methionine Metabolism
1. Homoserine O trans acetylase, EC 2.3.1.31
   Acetyl-CoA + L-Homoserine => Coenzyme A + O Acetyl L homoserine C6H11NO4  (cytosol)
   Genes: 1185660.4.peg.2761 or 1185660.4.peg.1988 or 1185660.4.peg.2762
2. Methionine adenosyltransferase, mitochondria, EC 2.5.1.6
   ATP C10H12N5O13P3 + H2O + L-Methionine => Phosphate + Diphosphate + S-Adenosyl-L-methionine  (cytosol)
   Genes: 1185660.4.peg.859

Citrate cycle (TCA cycle)
1. Isocitrate dehydrogenase (NAD), EC 1.1.1.286, 1.1.1.41
   Nicotinamide adenine dinucleotide + Isocitrate => Nicotinamide adenine dinucleotide - reduced + CO2 + 2-Oxoglutarate  (cytosol)
   Genes: 1185660.4.peg.1077

Transport, Mitochondrial
1. Lysine mitochondrial transport via proton symport
   H+ [extracellular space] + L-Lysine [cytosol] <=> H+ [cytosol] + L-Lysine [extracellular space]
   Genes: 1185660.4.peg.2865
2. Tryptophan mitochondrial transport via proton symport
   H+ [extracellular space] + L-Tryptophan [extracellular space] => H+ [cytosol] + L-Tryptophan [cytosol]
   Genes: unknown gene

Inositol Metabolism
1. Methylmalonate-semialdehyde dehydrogenase (malonic semialdehyde), EC 1.2.1, 1.2.1.18, 1.2.1.27
   Nicotinamide adenine dinucleotide - reduced + CO2 + Acetyl-CoA <=> Nicotinamide adenine dinucleotide + Coenzyme A + Malonate semialdehyde  (cytosol)
   Genes: 1185660.4.peg.1536

Oxidoreduction of electron transfer metabolites
1. NADH dehydrogenase (ubiquinone-8 & 3.5 protons), EC 1.6.5.3
   H+ [cytosol] + Nicotinamide adenine dinucleotide - reduced [cytosol] + Ubiquinone-8 [cytosol] => Nicotinamide adenine dinucleotide [cytosol] + 3.5 H+ [extracellular space] + Ubiquinol-8 [cytosol]
   Genes: 1185660.4.peg.2610 and 1185660.4.peg.2600 and 1185660.4.peg.2599 and 1185660.4.peg.2608 and 1185660.4.peg.2607 and 1185660.4.peg.2611 and 1185660.4.peg.2606 and 1185660.4.peg.2598 and 1185660.4.peg.2604 and 1185660.4.peg.2609 and 1185660.4.peg.2602 and 1185660.4.peg.2601 and 1185660.4.peg.2605 and 1185660.4.peg.2603

Glycolysis / Gluconeogenesis;Alanine and aspartate metabolism
1. Pyruvate dehydrogenase (lipoamide), chloroplast irreversible, EC 1.2.4.1
   2-(alpha-Hydroxyethyl)thiamine diphosphate + Lipoamide C8H15NOS2 <=> Thiamine diphosphate + S-Acetyldihydrolipoamide  (cytosol)
   Genes: 1185660.4.peg.559

Gluconeogenesis
1. Pyruvate dehydrogenase (dihydrolipoamide) reversible, EC 2.3.1.12, 2.3.1.168
   Acetyl-CoA + Dihydrolipoamide C8H17NOS2 <=> Coenzyme A + S-Acetyldihydrolipoamide  (cytosol)
   Genes: 1185660.4.peg.3735 or 1185660.4.peg.3734

Fatty Acid Metabolism
1. PLIPA1E160, EC 3.1.1.32
   H+ + Hexadecanoate (n-C16:0) + 2-Acyl-sn-glycero-3-phosphoethanolamine (n-C16:0) <=> H2O + Phosphatidylethanolamine (dihexadecanoyl, n-C16:0)  (cytosol)
   Genes: 1185660.4.peg.1329
2. PLIPA1E180, EC 3.1.1.32
   H+ + Octadecanoate (n-C18:0) + 2-Acyl-sn-glycero-3-phosphoethanolamine (n-C18:0) <=> H2O + Phosphatidylethanolamine (dioctadecanoyl, n-C18:0)  (cytosol)
   Genes: 1185660.4.peg.1329

Purine metabolism (De novo)
1. Phosphoribosylamine---glycine ligase, EC 6.3.4.13
   ATP C10H12N5O13P3 + Glycine + 5-Phospho-beta-D-ribosylamine => H+ + ADP C10H12N5O10P2 + Phosphate + N1-(5-Phospho-D-ribosyl)glycinamide  (cytosol)
   Genes: 1185660.4.peg.493

Quinone Biosynthesis
1. Trans pentaprenyltranstransferase  mitochondrial, EC 2.5.1.-
   Isopentenyl diphosphate + All trans Pentaprenyl diphosphate C25H41O7P2 => Diphosphate + All trans Hexaprenyl diphosphate C30H49O7P2  (cytosol)
   Genes: 1185660.4.peg.2670 or 1185660.4.peg.3117

Phenylalanine, tyrosine and tryptophan biosynthesis
1. 3-phosphoshikimate 1-carboxyvinyltransferase, EC 2.5.1.19
   Phosphoenolpyruvate + Shikimate 5-phosphate <=> Phosphate + 5-O-(1-Carboxyvinyl)-3-phosphoshikimate  (cytosol)
   Genes: 1185660.4.peg.1511

Amino Acid Metabolism
1. PUTA3, EC 1.2.1.88, 1.5.1.12
   Nicotinamide adenine dinucleotide + H2O + L-Glutamate 5-semialdehyde => 2 H+ + L-Glutamate + Nicotinamide adenine dinucleotide - reduced  (cytosol)
   Genes: 1185660.4.peg.3682

Ubiquinone and other terpenoid-quinone biosynthesis
1. Hydroxybenzoate octaprenyltransferase, EC 2.5.1.-, 2.5.1.39
   4-Hydroxybenzoate + MNXM53112 => H+ + Diphosphate + 3-Octaprenyl-4-hydroxybenzoate  (cytosol)
   Genes: 1185660.4.peg.1241

Lipopolysaccharide biosynthesis
1. UDP-3-O-(3-hydroxymyristoyl)glucosamine acyltransferase, EC 2.3.1.191
   (R)-3-Hydroxytetradecanoyl-[acyl-carrier protein] + UDP-3-O-(3-hydroxytetradecanoyl)-D-glucosamine => ACP + UDP-2,3-bis(3-hydroxytetradecanoyl)glucosamine  (cytosol)
   Genes: 1185660.4.peg.1653

superpathway of chorismate metabolism
1. 1,4-dihydroxy-2-naphthoate octaprenyltransferase, EC 2.5.1.74
   1,4-Dihydroxy-2-naphthoate + MNXM53112 => CO2 + Diphosphate + 2-Demethylmenaquinol 8  (cytosol)
   Genes: unknown gene

Nucleotides
1. Sulfate adenylyltransferase, EC 2.7.7.4
   Diphosphate + Adenosine 5'-phosphosulfate <=> H+ + ATP C10H12N5O13P3 + Sulfate  (cytosol)
   Genes: 1185660.4.peg.3353 or 1185660.4.peg.3352
2. Uridylate kinase (dUMP), mitochondrial, EC 2.7.4.13, 2.7.4.4, 2.7.4.9
   ATP C10H12N5O13P3 + DUMP C9H11N2O8P <=> ADP C10H12N5O10P2 + DUDP C9H11N2O11P2  (cytosol)
   Genes: 1185660.4.peg.3224

Alanine, aspartate and glutamate metabolism
1. Serine-pyruvate aminotransferase, EC 2.6.1.51
   Pyruvate + L-Serine <=> L-Alanine + Hydroxypyruvate  (cytosol)
   Genes: 1185660.4.peg.295 and 1185660.4.peg.295

TCA cycle;CO2 fixation
1. Succinyl-CoA ligase (ADP-forming), EC 6.2.1.5
   ADP C10H12N5O10P2 + Phosphate + Succinyl-CoA => ATP C10H12N5O13P3 + Coenzyme A + Succinate  (cytosol)
   Genes: 1185660.4.peg.4572 and 1185660.4.peg.4573

Transport, Inner Membrane
1. UHBZ1t LPAREN pp RPAREN
   H+ [extracellular space] + 4-Hydroxybenzoate [extracellular space] => H+ [cytosol] + 4-Hydroxybenzoate [cytosol]
   Genes: unknown gene
2. Zinc transport out via antiport
   H+ [extracellular space] + Zinc [cytosol] + Potassium [extracellular space] <=> H+ [cytosol] + Potassium [cytosol] + Zinc [extracellular space]
   Genes: 1185660.4.peg.1542 or 1185660.4.peg.4230 or 1185660.4.peg.3989

UREA CYCLE
1. Urease, EC 3.5.1.5
   2 H+ + H2O + Urea CH4N2O => CO2 + 2 Ammonium  (cytosol)
   Genes: 1185660.4.peg.1032

Ubiquinone Biosynthesis
1. URFGTT, EC 2.1.1.163, 2.1.1.201
   S-Adenosyl-L-methionine + 2-Octaprenyl-6-methoxy-1,4-benzoquinone => H+ + S-Adenosyl-L-homocysteine + 2-Octaprenyl-3-methyl-6-methoxy-1,4-benzoquinone  (cytosol)
   Genes: 1185660.4.peg.668